Wybutosine-tRNA(Phe) biosynthesis in Gossypium klotzschianum

Class: tRNA modification. Proteins placed by automatic annotation (unreviewed entries).

Member: tRNA 4-demethylwyosine synthase (AdoMet-dependent) (EC 4.1.3.44). Genes: Goklo_026434 (A0A7J8TUT3)
  N(1)-methylguanosine(37) in tRNA(Phe) + pyruvate + S-adenosyl-L-methionine = 4-demethylwyosine(37) in tRNA(Phe) + 5'-deoxyadenosine + L-methionine + CO2 + H2O [RHEA:36347]
Member: tRNA(Phe) 7-[(3-amino-3-carboxypropyl)-4-demethylwyosine(37)-N(4)]-methyltransferase (EC 2.1.1.282); tRNA(Phe) (4-demethylwyosine(37)-C(7)) aminocarboxypropyltransferase (EC 2.5.1.114). Genes: Goklo_011103 (A0A7J8V7Z9)
  4-demethyl-7-[(3S)-3-amino-3-carboxypropyl]wyosine(37) in tRNA(Phe) + S-adenosyl-L-methionine = 7-[(3S)-3-amino-3-carboxypropyl]wyosine(37) in tRNA(Phe) + S-adenosyl-L-homocysteine + H(+) [RHEA:36635]
  4-demethylwyosine(37) in tRNA(Phe) + S-adenosyl-L-methionine = 4-demethyl-7-[(3S)-3-amino-3-carboxypropyl]wyosine(37) in tRNA(Phe) + S-methyl-5'-thioadenosine + H(+) [RHEA:36355]
